A KEGG organism pathway
Organism: Sinomonas cyclohexanicum (Prokaryotes > Bacteria > Actinomycetota > Sinomonas)
The steps and any description are KEGG's general ones. This genome's genes are matched to them by orthology.

[Genes]
SCMU_00670: peptidyl-prolyl cis-trans isomerase [K03767; EC 5.2.1.8]

This pathway is Cationic antimicrobial peptide (CAMP) resistance - Sinomonas cyclohexanicum.
KEGG pathway ccyc01503
Class: Human Diseases > Drug resistance: antimicrobial

Cationic antimicrobial peptides (CAMPs) play an important role in host defense against microbial infection and are key components of the innate immune response. These are found among all classes of life ranging from prokaryotes to humans. In addition to the natural peptides, thousands of synthetic variants have been produced. CAMPs weaken the integrity of the bacterial inner and outer membranes and subsequently kill bacterial cells. On the other hand, bacteria have developed a number of mechanisms against CAMPs. These resistance mechanisms include decreased affinity to CAMPs by substitution of anionic cell surface constituents with cationic molecules; biosynthesis and crosslinking of cell envelope components; external trapping mechanisms that bind or neutralize the CAMPs by direct secretion of proteins, or the release of CAMPs binding molecules from the host cell surface; membrane efflux pumps; and production of peptidases.
